# ABC transporters - Francisella philomiragia GA01-2794
KEGG pathway fpz02010
Organism: Francisella philomiragia GA01-2794 (Prokaryotes > Bacteria > other Gammaproteobacteria > Francisella)
Projected from a reference pathway through KEGG orthologs, so not all of it need apply to this organism.
Class: Environmental Information Processing > Membrane transport

[Interactions and regulation (reference wiring, genes placed by orthology)]
  Lipopolysaccharide is linked to LA55_1627 [wzt] (relation type not given).
  Lipoprotein is linked to the complex of LA55_501 [lolD] + LA55_500 [lolC_E_F] (relation type not given).
  Putrescine is linked to the complex of LA55_703 [potI] + LA55_705 [potG] + LA55_580 [potF] + LA55_704 [potH] (relation type not given).
  Lipopolysaccharide is linked to the complex of lptB + lptG + lptF (relation type not given).
  D-Methionine is linked to the complex of metN + metQ (relation type not given).
  Oligopeptide is linked to the complex of LA55_1861 [oppF] + LA55_1862 [oppD] + LA55_1863 [oppC] + oppB + LA55_1865 [oppA] (relation type not given).
  Phospholipid is linked to the complex of LA55_1427 [mlaF]/LA55_333 [mlaF] + LA55_1426 [mlaE]/LA55_332 [mlaE] + LA55_330 [mlaC] + mlaD/LA55_1428 [mlaD] + LA55_329 [mlaB] (relation type not given).

[Genes]
  LA55_580: bacterial extracellular solute-binding family protein [K11073]
  LA55_703: binding--dependent transport system inner membrane component family protein [K11074]
  LA55_704: binding--dependent transport system inner membrane component family protein [K11075]
  LA55_705: polyamine ABC transporter, ATP-binding family protein [K11076; EC 7.6.2.16]
  LA55_330: toluene tolerance, Ttg2 family protein [K07323]
  LA55_1428: mce related family protein [K02067]
  mlaD (LA55_331): outer membrane lipid asymmetry maintenance protein MlaD [K02067]
  LA55_1426: ABC transport permease subunit [K02066]
  LA55_332: ABC transport permease subunit [K02066]
  LA55_329: STAS domain protein [K07122]
  LA55_1427: ABC transporter family protein [K02065]
  LA55_333: ABC transporter family protein [K02065]
  metQ (LA55_733): D-methionine-binding lipometQ domain protein [K02072, K02073]
  metN (LA55_734): methionine import ATP-binding protein MetN [K02071]
  LA55_1865: bacterial extracellular solute-binding s, 5 Middle family protein [K15580]
  oppB (LA55_1864): oligopeptide transport system permease protein oppB [K15581]
  LA55_1863: binding--dependent transport system inner membrane component family protein [K15582]
  LA55_1862: hypothetical protein [K15583]
  LA55_1861: hypothetical protein [K10823]
  LA55_1627: ABC transporter family protein [K09691; EC 7.5.2.14]
  LA55_500: liporeleasing system, transmembrane, LolC/E family protein [K09808]
  LA55_501: ABC transporter family protein [K09810; EC 7.6.2.-]
  lptF (LA55_685): LPS export ABC transporter permease LptF [K07091]
  lptG (LA55_684): LPS export ABC transporter permease LptG [K11720]
  lptB (LA55_1077): LPS export ABC transporter ATP-binding protein [K06861; EC 7.5.2.5]
  msbA (LA55_1878): lipid A export permease/ATP-binding protein MsbA [K11085; EC 7.5.2.6]
  apxIB (LA55_865): toxin RTX-I translocation ATP-binding protein [K11004]
  hlyB (LA55_1605): alpha-hemolysin translocation ATP-binding protein HlyB [K11004]
  cydC (LA55_663): thiol reductant ABC exporter, CydC subunit [K16012]
  cydD (LA55_664): thiol reductant ABC exporter, CydD subunit [K16013]
  LA55_2004: ABC transporter family protein [K02471]
